One subsystem of 158841.3 (emmamglass/ProbioticsAndWomensHealth), a genome-scale metabolic model of Leminorella richardii: 22 reactions and 53 genes.
The model file names no subsystems; reactions are grouped by the subsystem or pathway that their identifiers have in BiGG, VMH, KEGG or MetaCyc, so a group may be only a fragment of its pathway.
The model names genes by KEGG entries, such as lri:NCTC12151_00742. These are probably homologs, not this organism's own genes.

- 2-Keto-3-deoxy-6-phosphogluconate <-> Glyceraldehyde3-phosphate + Pyruvate in the cytosol. 2-Dehydro-3-Deoxy-D-Gluconate-6-Phosphate D-Glyceraldehyde-3-Phosphate-Lyase (EC 4.1.2.-, 4.1.2.14), encoded by lri:NCTC12151_00742 or lri:NCTC12151_01978 or str:Sterm_0677.
- D-Xylulose5-phosphate + alpha-D-Ribose 5-phosphate <-> Sedoheptulose7-phosphate + Glyceraldehyde3-phosphate in the cytosol. Transketolase (EC 2.2.1.1), encoded by lri:NCTC12151_00259 or lri:NCTC12151_02849 or apv:Apar_0129 or lri:NCTC12151_00258 or lri:NCTC12151_00534.
- D-Xylulose5-phosphate + D-Erythrose4-phosphate <-> 6-O-phosphonato-beta-D-fructofuranose + Glyceraldehyde3-phosphate in the cytosol. D-Fructose 6-phosphate:D-glyceraldehyde-3-phosphate glycolaldehyde transferase (EC 2.2.1.1), encoded by lri:NCTC12151_00259 or lri:NCTC12151_02849 or apv:Apar_0129 or lri:NCTC12151_00258 or lri:NCTC12151_00534.
- Glyceraldehyde3-phosphate + Sedoheptulose7-phosphate <-> D-fructose-6-phosphate + D-Erythrose4-phosphate in the cytosol. Transaldolase (EC 2.2.1.2), encoded by lri:NCTC12151_02848 or lri:NCTC12151_02682.
- deoxyribose-5-phosphate <-> Acetaldehyde + Glyceraldehyde3-phosphate in the cytosol. 2-Deoxy-D-Ribose-5-Phosphate Acetaldehyde-Lyase (D-Glyceraldehyde-3-Phosphate-Forming) (EC 4.1.2.4), encoded by tid:Thein_0176 or lri:NCTC12151_02565 or lri:NCTC12151_00905.
- GLCN + ATP <-> 6-Phospho-D-gluconate + ADP + H+ in the cytosol. Gluconokinase (EC 2.7.1.12), encoded by lri:NCTC12151_00747 or lri:NCTC12151_03554 or lri:NCTC12151_03550.
- NADP + 6-Phospho-D-gluconate <-> NADPH + CO2 + D-Ribulose5-phosphate in the cytosol. Phosphogluconate Dehydrogenase (Decarboxylating) (EC 1.1.1.351, 1.1.1.44), encoded by lri:NCTC12151_01338 or snu:SPNA45_01674 or mkr:MKOR_00050.
- ribose-5-phosphate <-> D-Ribulose5-phosphate in the cytosol. 5-phosphoribose isomerase (EC 5.3.1.6), encoded by lri:NCTC12151_02847 or lri:NCTC12151_00545 or pcay:FRD00_24375 or izh:FEM41_00865 or twi:Thewi_0157.
- D-Ribulose5-phosphate <-> D-Xylulose5-phosphate in the cytosol. Erythrose-4-Phosphate Epimerase (EC 5.1.3.1), encoded by lri:NCTC12151_00271.
- 6-Phospho-D-gluconate -> H2O + 2-Dehydro-3-deoxy-D-galactonate 6-phosphate in the cytosol. 6-Phospho-D-gluconate hydro-lyase(2-dehydro-3-deoxy-6-phospho-D-gluconate-forming) (EC 4.2.1.12), encoded by lri:NCTC12151_03548.
- ATP + 2-keto-3-deoxygluconate <-> ADP + H+ + 2-Dehydro-3-deoxy-D-galactonate 6-phosphate in the cytosol. ATP:2-dehydro-3-deoxy-D-gluconate 6-phosphotransferase (EC 2.7.1.45), encoded by llp:GH975_03455 or lri:NCTC12151_00173.
- H2O + 6-phospho-D-glucono-1-5-lactone <-> H+ + 6-Phospho-D-gluconate in the cytosol. 6-Phosphogluconolactonase (EC 3.1.1.31), encoded by lri:NCTC12151_01979.
- D-Glyceraldehyde + H2O + Oxidizedferredoxin <-> Glycerate + 3 H+ + Reducedferredoxin in the cytosol. glyceraldehyde ferredoxin oxidoreductase (EC 1.2.7.5), encoded by gpa:GPA_25520.
- ATP + Glycerate <-> ADP + H+ + 2-Phospho-D-glycerate in the cytosol. ATP:(R)-glycerate 2-phosphotransferase (EC 2.7.1.-, 2.7.1.165, 2.7.1.31), encoded by lri:NCTC12151_02738 or lri:NCTC12151_02554 or lri:NCTC12151_03009 or kpv:KPNIH29_13230.
- D-Ribose + ATP <-> ADP + H+ + ribose-5-phosphate in the cytosol. Ribokinase (EC 2.7.1.15), encoded by sera:Ser39006_000710 or lri:NCTC12151_03151 or rle:pRL120009 or mbj:KQ51_01759 or phau:PH4a_17015 or svi:Svir_18020 or orb:IPMB12_04020 or dzc:W909_18640 or vga:BSQ33_03655 or ecg:E2348C_0066.
- ATP + ribose-5-phosphate <-> AMP + H+ + PRPP in the cytosol. 5-phosphoribose pyrophosphorylase (EC 2.7.6.1), encoded by lri:NCTC12151_02043.
- Ribose 1-phosphate <-> alpha-D-Ribose 5-phosphate in the cytosol. Phosphoglucomutase (EC 5.4.2.2, 5.4.2.7), encoded by lri:NCTC12151_02569 or stur:STURON_00823 or lri:NCTC12151_02203.
- deoxyribose-1-phosphate <-> deoxyribose-5-phosphate in the cytosol. 2-Deoxy-D-ribose 1-phosphate 1,5-phosphomutase (EC 5.4.2.7), encoded by lri:NCTC12151_02569.
- ADP + H+ + deoxyribose-5-phosphate <-> Thyminose + ATP in the cytosol. Deoxyribokinase (EC 2.7.1.15), encoded by sera:Ser39006_000710 or lri:NCTC12151_03151 or rle:pRL120009 or mbj:KQ51_01759 or phau:PH4a_17015 or svi:Svir_18020 or orb:IPMB12_04020 or dzc:W909_18640 or vga:BSQ33_03655 or ecg:E2348C_0066.
- NADP + beta-D-Glucose 6-phosphate <-> 6-phospho-D-glucono-1-5-lactone + NADPH + H+ in the cytosol. 6-phosphoglucose dehydrogenase (EC 1.1.1.49), encoded by lri:NCTC12151_01980 or pfq:QQ39_09960.
- FAD + GLCN <-> 2-Dehydro-D-gluconate + FADH2 in the cytosol. D-Gluconate:(acceptor) 2-oxidoreductase (EC 1.1.99.3), encoded by lri:NCTC12151_00131 or lri:NCTC12151_00132.
- NADP + GLCN <-> 2-Dehydro-D-gluconate + NADPH + H+ in the cytosol. D-Gluconate:Nadp+ 2-Oxidoreductase (EC 1.1.1.215), encoded by lri:NCTC12151_00016.

Genes: lri:NCTC12151_00742, lri:NCTC12151_01978, str:Sterm_0677, lri:NCTC12151_00259, lri:NCTC12151_02849, apv:Apar_0129, lri:NCTC12151_00258, lri:NCTC12151_00534, lri:NCTC12151_02847, lri:NCTC12151_00545, pcay:FRD00_24375, izh:FEM41_00865, twi:Thewi_0157, lri:NCTC12151_02848, lri:NCTC12151_02682, tid:Thein_0176, lri:NCTC12151_02565, lri:NCTC12151_00905, lri:NCTC12151_00747, lri:NCTC12151_03554, lri:NCTC12151_03550, gpa:GPA_25520, llp:GH975_03455, lri:NCTC12151_00173, sera:Ser39006_000710, lri:NCTC12151_03151, rle:pRL120009, mbj:KQ51_01759, phau:PH4a_17015, svi:Svir_18020, orb:IPMB12_04020, dzc:W909_18640, vga:BSQ33_03655, ecg:E2348C_0066, lri:NCTC12151_02738, lri:NCTC12151_02554, lri:NCTC12151_03009, kpv:KPNIH29_13230, lri:NCTC12151_01338, snu:SPNA45_01674, mkr:MKOR_00050, lri:NCTC12151_02569, stur:STURON_00823, lri:NCTC12151_02203, lri:NCTC12151_01980, pfq:QQ39_09960, lri:NCTC12151_00131, lri:NCTC12151_00132, lri:NCTC12151_00271, lri:NCTC12151_03548, lri:NCTC12151_00016, lri:NCTC12151_01979, lri:NCTC12151_02043

Subsystem: Pentose phosphate pathway